Pathway: Base excision repair - Ectopseudomonas mendocina ymp
KEGG pathway pmy03410
Organism: Ectopseudomonas mendocina ymp (Prokaryotes > Bacteria > other Gammaproteobacteria > Ectopseudomonas)
Genes are placed on KEGG's reference pathway by orthology. The organism may not use every step.
Class: Genetic Information Processing > Replication and repair

[Genes]
Pmen_1398: DNA-(apurinic or apyrimidinic site) lyase [K10773; EC 3.2.2.-, 4.2.99.18]
Pmen_1381: Uracil-DNA glycosylase [K03648; EC 3.2.2.27]
Pmen_4259: A/G-specific DNA-adenine glycosylase [K03575; EC 3.2.2.31]
Pmen_3805: methylpurine-DNA glycosylase (MPG) [K03652; EC 3.2.2.21]
Pmen_4197: Formamidopyrimidine-DNA glycosylase / DNA-(apurinic or apyrimidinic site) lyase [K10563; EC 3.2.2.23, 4.2.99.18]
Pmen_1888: AlkA domain protein [K01247; EC 3.2.2.21]
Pmen_0015: DNA-3-methyladenine glycosylase I [K01246; EC 3.2.2.20]
Pmen_4147: hypothetical protein [K21929; EC 3.2.2.27]
Pmen_2436: Exodeoxyribonuclease III [K01142; EC 3.1.11.2]
Pmen_4384: exodeoxyribonuclease III Xth [K01142; EC 3.1.11.2]
Pmen_0154: DNA polymerase I [K02335; EC 2.7.7.7]
Pmen_3376: exonuclease RecJ [K07462; EC 3.1.-.-]
Pmen_2746: DNA ligase, NAD-dependent [K01972; EC 6.5.1.2]
Pmen_0453: DNA ligase (NAD(+)) [K01972; EC 6.5.1.2]
